# Toluene degradation - Candidatus Chlorohelix allophototropha
KEGG pathway call00623
Organism: Candidatus Chlorohelix allophototropha (Prokaryotes > Bacteria > Chloroflexota > Chlorohelix)
Projected from a reference pathway through KEGG orthologs, so not all of it need apply to this organism.
Class: Metabolism > Xenobiotics biodegradation and metabolism

[Reactions]
3-Chloro-2-methyldienelactone => 3-Chloro-2-methylmaleylacetate. 3-Chloro-2-methyldienelactone + H2O <=> 3-Chloro-2-methylmaleylacetate (R09220, EC 3.1.1.45). Catalysed by carboxymethylenebutenolidase: OZ401_000514, OZ401_001433.
2-Chloro-5-methyl-cis-dienelactone => 2-Chloro-5-methylmaleylacetate. 2-Chloro-5-methyl-cis-dienelactone + H2O <=> 2-Chloro-5-methylmaleylacetate (R09222, EC 3.1.1.45). Catalysed by carboxymethylenebutenolidase: OZ401_000514, OZ401_001433.
